One subsystem of EMBL GEMs Ferrimonas kyonanensis DSM 18153, a genome-scale metabolic model of Ferrimonas kyonanensis DSM 18153: 36 reactions and 32 genes.
The model file names no subsystems; reactions are grouped by the subsystem or pathway that their identifiers have in BiGG, VMH, KEGG or MetaCyc, so a group may be only a fragment of its pathway.

1. 4 aminobutyrate reversible transport in via proton symport
   4-Aminobutanoate [extracellular space] + H+ [extracellular space] <=> 4-Aminobutanoate [cytosol] + H+ [cytosol]
   Genes: WP_028114074.1

2. L alanine reversible transport via proton symport
   L-Alanine [extracellular space] + H+ [extracellular space] <=> L-Alanine [cytosol] + H+ [cytosol]
   Genes: WP_028114905.1 or WP_035416171.1

3. Alanine-Sodium symporter
   L-Alanine [extracellular space] + Sodium [extracellular space] => L-Alanine [cytosol] + Sodium [cytosol]
   Genes: WP_028112032.1 or WP_028114905.1

4. ARGtiDF
   L-Arginine [extracellular space] <=> L-Arginine [cytosol]
   Genes: WP_028114074.1

5. Benzoate transport (diffusion)
   Benzoate [extracellular space] <=> Benzoate [cytosol]
   Genes: none (spontaneous)

6. Choline transport via proton symport
   Choline [extracellular space] + H+ [extracellular space] <=> Choline [cytosol] + H+ [cytosol]
   Genes: WP_051252791.1

7. CO2 transporter via diffusion
   CO2 [extracellular space] <=> CO2 [cytosol]
   Genes: none (spontaneous)

8. Carnitine/butyrobetaine antiporter
   Gamma-butyrobetaine [cytosol] + L-Carnitine [extracellular space] => L-Carnitine [cytosol] + Gamma-butyrobetaine [extracellular space]
   Genes: WP_028113883.1

9. Deoxyadenosine transport in via proton symport
   Deoxyadenosine [extracellular space] + H+ [extracellular space] => Deoxyadenosine [cytosol] + H+ [cytosol]
   Genes: WP_028113904.1

10. Deoxycytidine transport in via proton symport
   Deoxycytidine [extracellular space] + H+ [extracellular space] => Deoxycytidine [cytosol] + H+ [cytosol]
   Genes: WP_028113904.1

11. D lactate transport via proton symport
   H+ [extracellular space] + D-Lactate [extracellular space] <=> H+ [cytosol] + D-Lactate [cytosol]
   Genes: WP_035415951.1

12. Deoxyuridine transport in via proton symport
   Deoxyuridine [extracellular space] + H+ [extracellular space] => Deoxyuridine [cytosol] + H+ [cytosol]
   Genes: WP_028113904.1

13. Formate transport via diffusion
   Formate [extracellular space] <=> Formate [cytosol]
   Genes: WP_035415850.1

14. Glycine reversible transport via proton symport
   Glycine [extracellular space] + H+ [extracellular space] <=> Glycine [cytosol] + H+ [cytosol]
   Genes: WP_028114074.1 or WP_028114905.1 or WP_035416171.1

15. H2O transport via diffusion
   H2O [extracellular space] <=> H2O [cytosol]
   Genes: WP_028112394.1 (can also be spontaneous)

16. H2St
   Hydrogen sulfide [extracellular space] <=> Hydrogen sulfide [cytosol]
   Genes: none (spontaneous)

17. Indole transport via proton symport, reversible
   H+ [extracellular space] + Indole [extracellular space] <=> H+ [cytosol] + Indole [cytosol]
   Genes: WP_035415700.1

18. Potassium reversible transport  via proton symport
   H+ [extracellular space] + Potassium [extracellular space] => H+ [cytosol] + Potassium [cytosol]
   Genes: WP_028112057.1 or WP_028113174.1 or WP_028113178.1

19. Lactose transport via proton symport
   H+ [extracellular space] + Lactose [extracellular space] <=> H+ [cytosol] + Lactose [cytosol]

20. LYStiDF
   L-Lysine [extracellular space] <=> L-Lysine [cytosol]
   Genes: WP_028114074.1

21. Melibiose transport in via symport
   H+ [extracellular space] + Melibiose [extracellular space] => H+ [cytosol] + Melibiose [cytosol]
   Genes: WP_084144382.1

22. Sodium proton antiporter  HNA is 11
   Sodium [cytosol] + H+ [extracellular space] => H+ [cytosol] + Sodium [extracellular space]
   Genes: WP_028112214.1 or WP_028112216.1 or WP_028114282.1 or WP_028114469.1 or WP_028114775.1

23. Sodium proton antiporter (H:NA is 1.5)
   2 Sodium [cytosol] + 3 H+ [extracellular space] => 3 H+ [cytosol] + 2 Sodium [extracellular space]
   Genes: WP_028112372.1 or WP_028112380.1

24. Ammonia reversible transport
   Ammonium [extracellular space] <=> Ammonium [cytosol]
   Genes: WP_028112839.1 (can also be spontaneous)

25. O2 transport  diffusion
   O2 [extracellular space] <=> O2 [cytosol]
   Genes: none (spontaneous)

26. Ornithine transport via diffusion
   Ornithine [extracellular space] <=> Ornithine [cytosol]
   Genes: WP_028114074.1

27. Phosphate reversible transport via symport
   H+ [extracellular space] + Phosphate [extracellular space] <=> H+ [cytosol] + Phosphate [cytosol]
   Genes: WP_028111332.1 or WP_028114438.1 or WP_051252476.1

28. Pantothenate sodium symporter
   Sodium [extracellular space] + (R)-Pantothenate [extracellular space] <=> Sodium [cytosol] + (R)-Pantothenate [cytosol]
   Genes: WP_028112993.1

29. L proline reversible transport via proton symport
   H+ [extracellular space] + L-Proline [extracellular space] <=> H+ [cytosol] + L-Proline [cytosol]
   Genes: WP_028114684.1

30. Na+/Proline-L symporter
   Sodium [extracellular space] + L-Proline [extracellular space] => Sodium [cytosol] + L-Proline [cytosol]
   Genes: WP_028114684.1

31. L-serine via sodium symport
   Sodium [extracellular space] + L-Serine [extracellular space] => Sodium [cytosol] + L-Serine [cytosol]
   Genes: WP_028112328.1

32. Spermidine transport out via proton antiport
   Spermidine [cytosol] + H+ [extracellular space] => H+ [cytosol] + Spermidine [extracellular space]
   Genes: WP_051252783.1

33. Succinate transport via proton symport
   H+ [extracellular space] + Succinate [extracellular space] <=> H+ [cytosol] + Succinate [cytosol]
   Genes: WP_028111581.1

34. L-threonine  via sodium symport
   Sodium [extracellular space] + L-Threonine [extracellular space] => Sodium [cytosol] + L-Threonine [cytosol]
   Genes: WP_028112328.1

35. Uracil transport via facilated diffusion
   Uracil [extracellular space] <=> Uracil [cytosol]
   Genes: WP_051252765.1

36. Uridine transport in via proton symport
   H+ [extracellular space] + Uridine [extracellular space] => H+ [cytosol] + Uridine [cytosol]
   Genes: WP_028113904.1

Genes: WP_028114074.1, WP_028114905.1, WP_035416171.1, WP_028112032.1, WP_051252791.1, WP_028113883.1, WP_028113904.1, WP_035415951.1, WP_035415850.1, WP_028112394.1, WP_035415700.1, WP_028112057.1, WP_028113174.1, WP_028113178.1, WP_084144382.1, WP_028112214.1, WP_028112216.1, WP_028114282.1, WP_028114469.1, WP_028114775.1, WP_028112372.1, WP_028112380.1, WP_028112839.1, WP_028111332.1, WP_028114438.1, WP_051252476.1, WP_028112993.1, WP_028114684.1, WP_028112328.1, WP_051252783.1, WP_028111581.1, WP_051252765.1

Subsystem: Transport, extracellular